superpathway of L-isoleucine biosynthesis I

Organism: Ricinus communis
Source: CastorbeanCyc enzyme list, placed on PMN pathways by enzyme name (computationally predicted pathway/genome database)

Identifier: PWY-3001
Pathway class: L-isoleucine Biosynthesis
Sub-pathways: L-isoleucine biosynthesis I (from threonine); L-threonine biosynthesis; L-homoserine biosynthesis; L-aspartate biosynthesis
Linked pathways: oxaloacetate -> TCA cycle I (prokaryotic)
Evidence in the reference record: computational

Summary (from the reference record of this pathway):
In AraCyc: This pathway has been computationally predicted to exist in Arabidopsis thaliana and has been filtered through a preliminary screen of human curation, during which it was assessed, based on various cues found in the literature (e.g.: chemical compounds found in Arabidopsis; mention of pathway/reactions), that the pathway might be relevant in Arabidopsis. Nevertheless, its existence in Arabidopsis requires to be experimentally ascertained. Further curation will ensue to confirm the first pass of validation.

Reaction steps:
[L-aspartate biosynthesis]
1. oxaloacetate + L-glutamate <=> L-aspartate + 2-oxoglutarate (EC 2.6.1.1; ASPAMINOTRANS-RXN)
   enzyme: aspartate transaminase, encoded by 49441.T000001, 29912.T000227, 30015.T000012, 28738.T000001, 28815.T000001, 30147.T000438, 29794.T000144, 29794.T000145, 32285.T000001, 29848.T000123, 29877.T000004
[L-homoserine biosynthesis]
2. L-aspartate + ATP => L-aspartyl-4-phosphate + ADP (EC 2.7.2.4; ASPARTATEKIN-RXN)
   enzyme: aspartate kinase, encoded by 30131.T000141, 29757.T000025
3. L-aspartyl-4-phosphate + NADPH + H+ <=> L-aspartate 4-semialdehyde + phosphate + NADP+ (EC 1.2.1.11; ASPARTATE-SEMIALDEHYDE-DEHYDROGENASE-RXN)
   enzyme: aspartate-semialdehyde dehydrogenase, encoded by 27647.T000002
4. L-aspartate 4-semialdehyde + NAD(P)H + H+ => L-homoserine + NAD(P)+ (EC 1.1.1.3; HOMOSERDEHYDROG-RXN)
   enzyme: homoserine dehydrogenase, encoded by 50477.T000001, 29942.T000004, 29757.T000025
[L-threonine biosynthesis]
5. L-homoserine + ATP => H+ + O-phospho-L-homoserine + ADP (EC 2.7.1.39; HOMOSERKIN-RXN)
   enzyme: homoserine kinase, encoded by 29841.T000181, 29841.T000185
6. O-phospho-L-homoserine + H2O => phosphate + L-threonine (EC 4.2.3.1; THRESYN-RXN)
   enzyme: threonine synthase, encoded by 29912.T000028, 29207.T000002, 29706.T000048
[L-isoleucine biosynthesis I (from threonine)]
7. L-threonine => (Z)-2-aminobutenoate + H2O (RXN-15122)
   enzyme: threonine deaminase, encoded by 51181.T000001, 55084.T000001, 29815.T000001
8. (Z)-2-aminobutenoate => 2-iminobutanoate (RXN-15121; spontaneous)
9. 2-iminobutanoate + H2O => 2-oxobutanoate + ammonium (EC 3.5.99.10; RXN-15123; spontaneous)
   follows step 7
10. H+ + pyruvate + 2-oxobutanoate => (S)-2-aceto-2-hydroxybutanoate + CO2 (EC 2.2.1.6; ACETOOHBUTSYN-RXN)
   no enzyme is linked to this step in the database
   follows step 7
11. H+ + (S)-2-aceto-2-hydroxybutanoate + NADPH => (R)-2,3-dihydroxy-3-methylpentanoate + NADP+ (EC 1.1.1.86; ACETOOHBUTREDUCTOISOM-RXN)
   no enzyme is linked to this step in the database
12. (R)-2,3-dihydroxy-3-methylpentanoate => (3S)-3-methyl-2-oxopentanoate + H2O (EC 4.2.1.9; DIHYDROXYMETVALDEHYDRAT-RXN)
   no enzyme is linked to this step in the database
13. L-glutamate + (3S)-3-methyl-2-oxopentanoate => L-isoleucine + 2-oxoglutarate (EC 2.6.1.42; BRANCHED-CHAINAMINOTRANSFERILEU-RXN)
   no enzyme is linked to this step in the database

Genes (24): 49441.T000001, 29912.T000227, 30015.T000012, 28738.T000001, 28815.T000001, 30147.T000438, 29794.T000144, 29794.T000145, 32285.T000001, 29848.T000123, 29877.T000004, 30131.T000141, 29757.T000025, 27647.T000002, 50477.T000001, 29942.T000004, 29841.T000181, 29841.T000185, 29912.T000028, 29207.T000002, 29706.T000048, 51181.T000001, 55084.T000001, 29815.T000001
